Polypeptide chain elongation in Terriglobus saanensis SP1PR4

Class: Protein biosynthesis. Proteins placed by automatic annotation (unreviewed entries).

Other members. Genes: efp (AciPR4_1250, E8UZ57), efp (AciPR4_0341, E8V1I2)
